Metabolic network rhea_STRCO of Streptomyces coelicolor (strain ATCC BAA-471 / A3(2) / M145): one group of reactions.

- (2R)-2-phosphoglycerate <=> (2R)-3-phosphoglycerate [generic compartment 1]. Genes: 2SCD46.23 or SC1A2.27c
- tRNA pseudouridine(38-40) synthase: uridine(38/39/40) in tRNA <=> pseudouridine(38/39/40) in tRNA [generic compartment 1]. Genes: SC6G4.09
- tRNA pseudouridine(55) synthase: uridine(55) in tRNA <=> pseudouridine(55) in tRNA [generic compartment 1]. Genes: SC9F2.07c
- D-ribose pyranase: beta-D-ribopyranose <=> beta-D-ribofuranose [generic compartment 1]. Genes: SCC57A.20
- phosphoglucosamine mutase: alpha-D-glucosamine 6-phosphate <=> alpha-D-glucosamine 1-phosphate [generic compartment 1]. Genes: SC6G4.14
- glutamate-1-semialdehyde 2,1-aminomutase: (S)-4-amino-5-oxopentanoate <=> 5-aminolevulinate [generic compartment 1]. Genes: SCD65.12

Group: Isomerases: intramolecular transferases (EC 5.4)
